Organism: Gloeobacter violaceus PCC 7421, genome GCF_000011385.1 (Cyanobacteriota); 1 of 37 orthologous groups of one pathway present.

- MltE, Lytic murein transglycosylase or regulatory protein (may contain LysM/invasin domain), includes type III secretion system proteins IagB/IpgF/YsaH (COG0741): GLL_RS02700 (WP_164928535.1, 664 aa)
Not found in this genome: FlgN (COG3418), LcrH (COG6021), LcrQ (COG6030), SctA (COG6009), SctB (COG6010), SctD (COG6011), SctE (COG5613), SctF (COG6012), SctG (COG3126), SctI (COG6013), SctJ (COG4669), SctK (COG6014), SctL (COG1317), SctN (COG1157), SctO (COG6015), SctP (COG6016), SctQ (COG1886), SctR (COG4790), SctS (COG4794), SctT (COG4791), SctU (COG4792), SctV (COG4789), SctW (COG6017), SycN (COG6023), TyeA (COG6024), YlqH (COG2257), YopE (COG6025), YopH (COG5599), YopM (COG4886), YopP (COG6026), YopR (COG6028), YopT (COG6029), YscB (COG6020), YscE (COG6019), YscG (COG6018), YscX (COG6022)

Pathway or system: Type III secretion system.
